Path2Models BMID000000141771: Carotenoid biosynthesis
Organism: Ashbya gossypii (strain ATCC 10895 / CBS 109.51 / FGSC 9923 / NRRL Y-1056)
1 reaction and 1 gene.
The model assigns no subsystems; reactions are grouped by the KEGG pathway of their KEGG reaction, so a group may be only a fragment of its pathway. Arrows are two-way because the pipeline did not curate directions.

- 2 Farnesyl diphosphate ⇌ diphosphate(3-) + presqualene diphosphate in the intracellular. farnesyl-diphosphate:farnesyl-diphosphate farnesyltransferase (EC 2.5.1.-, 2.5.1.103, 2.5.1.21, 2.5.1.96), encoded by ERG9. KEGG R00702.